Regulon: Medtr1g102860 targets
Species: Medicago truncatula
Database: PlantRegMap
Method: promoter scan with the factor's binding motif, no further support

Genes with the motif in their promoter (595):
Medtr0003s0490, Medtr0006s0210, Medtr0008s0210, Medtr0010s0360, Medtr0014s0140, Medtr0014s0310, Medtr0022s0370, Medtr0023s0130, Medtr0023s0160, Medtr0024s0020, Medtr0029s0180, Medtr0030s0080, Medtr0040s0060, Medtr0041s0130, Medtr0100s0170, Medtr0110s0070, Medtr0153s0070, Medtr0187s0050, Medtr0187s0070, Medtr0249s0070, Medtr0256s0080, Medtr0319s0030, Medtr0320s0040, Medtr0338s0050, Medtr0339s0020,
Medtr0374s0040, Medtr0390s0010, Medtr0390s0040, Medtr0430s0040, Medtr0438s0020, Medtr0571s0010, Medtr0654s0010, Medtr0786s0020, Medtr0818s0020, Medtr0990s0010, Medtr1328s0010, Medtr1361s0010, Medtr1441s0010, Medtr1498s0010, Medtr1978s0010, Medtr1g008170, Medtr1g008200, Medtr1g008380, Medtr1g008710, Medtr1g011755, Medtr1g012010, Medtr1g012600, Medtr1g012620, Medtr1g013670, Medtr1g014120,
Medtr1g015510, Medtr1g015980, Medtr1g019870, Medtr1g023910, Medtr1g023985, Medtr1g026290, Medtr1g027890, Medtr1g031750, Medtr1g033750, Medtr1g035940, Medtr1g036770, Medtr1g036780, Medtr1g038290, Medtr1g038730, Medtr1g038920, Medtr1g040000, Medtr1g043700, Medtr1g044095, Medtr1g044640, Medtr1g044670, Medtr1g046300, Medtr1g047790, Medtr1g051750, Medtr1g052680, Medtr1g052765,
Medtr1g052850, Medtr1g052855, Medtr1g053320, Medtr1g053485, Medtr1g053615, Medtr1g056240, Medtr1g056550, Medtr1g056990, Medtr1g059860, Medtr1g061000, Medtr1g063230, Medtr1g071870, Medtr1g072920, Medtr1g073740, Medtr1g074260, Medtr1g074940, Medtr1g077220, Medtr1g079250, Medtr1g080920, Medtr1g081820, Medtr1g082270, Medtr1g082790, Medtr1g083040, Medtr1g083740, Medtr1g083860,
Medtr1g083885, Medtr1g084940, Medtr1g088700, Medtr1g089940, Medtr1g090723, Medtr1g092940, Medtr1g093780, Medtr1g094035, Medtr1g094635, Medtr1g094720, Medtr1g100773, Medtr1g102470, Medtr1g102770, Medtr1g102780, Medtr1g102820, Medtr1g105160, Medtr1g107325, Medtr1g111130, Medtr1g111140, Medtr1g111910, Medtr1g112060, Medtr1g115245, Medtr1g116445, Medtr2006s0010, Medtr2g006820,
Medtr2g009140, Medtr2g009590, Medtr2g011510, Medtr2g012920, Medtr2g013440, Medtr2g016010, Medtr2g017690, Medtr2g017935, Medtr2g023510, Medtr2g023800, Medtr2g025420, Medtr2g026310, Medtr2g029880, Medtr2g030640, Medtr2g033485, Medtr2g039235, Medtr2g039250, Medtr2g039530, Medtr2g041090, Medtr2g042760, Medtr2g043380, Medtr2g045410, Medtr2g047905, Medtr2g048620, Medtr2g049355,
Medtr2g062210, Medtr2g066850, Medtr2g069520, Medtr2g069920, Medtr2g070690, Medtr2g070760, Medtr2g075630, Medtr2g080060, Medtr2g083710, Medtr2g086020, Medtr2g086870, Medtr2g087670, Medtr2g087985, Medtr2g090045, Medtr2g090750, Medtr2g090980, Medtr2g091010, Medtr2g091100, Medtr2g091105, Medtr2g091110, Medtr2g091240, Medtr2g091330, Medtr2g092930, Medtr2g095210, Medtr2g096110,
Medtr2g097380, Medtr2g097780, Medtr2g098770, Medtr2g098960, Medtr2g099115, Medtr2g104380, Medtr2g105630, Medtr2g437780, Medtr2g437810, Medtr2g438720, Medtr2g449950, Medtr2g450190, Medtr3g006480, Medtr3g008120, Medtr3g008470, Medtr3g011160, Medtr3g011270, Medtr3g011350, Medtr3g011660, Medtr3g013440, Medtr3g014510, Medtr3g017590, Medtr3g018760, Medtr3g019990, Medtr3g022980,
Medtr3g023060, Medtr3g023090, Medtr3g024280, Medtr3g025420, Medtr3g029840, Medtr3g029850, Medtr3g031040, Medtr3g032740, Medtr3g033020, Medtr3g033580, Medtr3g034000, Medtr3g036160, Medtr3g040010, Medtr3g040520, Medtr3g051690, Medtr3g053920, Medtr3g054220, Medtr3g056090, Medtr3g057170, Medtr3g058540, Medtr3g062727, Medtr3g064900, Medtr3g069400, Medtr3g070570, Medtr3g076640,
Medtr3g077420, Medtr3g079900, Medtr3g080743, Medtr3g084890, Medtr3g085380, Medtr3g085395, Medtr3g088425, Medtr3g088635, Medtr3g091890, Medtr3g094885, Medtr3g096100, Medtr3g098140, Medtr3g100020, Medtr3g101070, Medtr3g101100, Medtr3g102040, Medtr3g105975, Medtr3g107800, Medtr3g108550, Medtr3g110028, Medtr3g110900, Medtr3g111310, Medtr3g112160, Medtr3g114130, Medtr3g118050,
Medtr3g433945, Medtr3g436010, Medtr3g449620, Medtr3g464190, Medtr3g464360, Medtr3g466980, Medtr3g467040, Medtr4g007610, Medtr4g008150, Medtr4g008640, Medtr4g008770, Medtr4g010890, Medtr4g014470, Medtr4g015340, Medtr4g015860, Medtr4g019860, Medtr4g021020, Medtr4g022800, Medtr4g027125, Medtr4g028750, Medtr4g029330, Medtr4g030200, Medtr4g032450, Medtr4g032510, Medtr4g032730,
Medtr4g036260, Medtr4g036800, Medtr4g036895, Medtr4g037690, Medtr4g043560, Medtr4g046080, Medtr4g052940, Medtr4g054320, Medtr4g057133, Medtr4g058830, Medtr4g060437, Medtr4g060760, Medtr4g061420, Medtr4g061990, Medtr4g063720, Medtr4g071445, Medtr4g072360, Medtr4g074690, Medtr4g075190, Medtr4g075600, Medtr4g075610, Medtr4g076070, Medtr4g076525, Medtr4g076530, Medtr4g077490,
Medtr4g079460, Medtr4g079810, Medtr4g079930, Medtr4g080105, Medtr4g080110, Medtr4g081030, Medtr4g081440, Medtr4g084670, Medtr4g084920, Medtr4g088450, Medtr4g088495, Medtr4g089050, Medtr4g091590, Medtr4g093740, Medtr4g094515, Medtr4g094752, Medtr4g097470, Medtr4g098580, Medtr4g102290, Medtr4g102410, Medtr4g102460, Medtr4g103540, Medtr4g103850, Medtr4g105490, Medtr4g106530,
Medtr4g108000, Medtr4g111810, Medtr4g113990, Medtr4g114340, Medtr4g114670, Medtr4g123000, Medtr4g123573, Medtr4g124910, Medtr4g125260, Medtr4g126310, Medtr4g127030, Medtr4g129380, Medtr4g133615, Medtr4g134260, Medtr4g134340, Medtr5g004630, Medtr5g004680, Medtr5g005800, Medtr5g006970, Medtr5g009930, Medtr5g010150, Medtr5g010540, Medtr5g012030, Medtr5g012780, Medtr5g016630,
Medtr5g017510, Medtr5g017560, Medtr5g018240, Medtr5g020880, Medtr5g021160, Medtr5g021550, Medtr5g022620, Medtr5g025630, Medtr5g031420, Medtr5g032340, Medtr5g032360, Medtr5g032920, Medtr5g033490, Medtr5g033700, Medtr5g033790, Medtr5g033940, Medtr5g035570, Medtr5g037390, Medtr5g040880, Medtr5g040900, Medtr5g041330, Medtr5g042630, Medtr5g045130, Medtr5g045640, Medtr5g046930,
Medtr5g054420, Medtr5g056945, Medtr5g058575, Medtr5g059590, Medtr5g059930, Medtr5g060630, Medtr5g061300, Medtr5g061310, Medtr5g063200, Medtr5g063750, Medtr5g064035, Medtr5g065590, Medtr5g066910, Medtr5g067330, Medtr5g071700, Medtr5g071805, Medtr5g075030, Medtr5g075100, Medtr5g077260, Medtr5g077590, Medtr5g079315, Medtr5g083230, Medtr5g086080, Medtr5g087270, Medtr5g087500,
Medtr5g087580, Medtr5g088040, Medtr5g088090, Medtr5g088100, Medtr5g088140, Medtr5g088530, Medtr5g088590, Medtr5g089220, Medtr5g089890, Medtr5g091830, Medtr5g093750, Medtr5g094860, Medtr5g095090, Medtr5g096330, Medtr5g097085, Medtr5g098280, Medtr5g430710, Medtr5g460740, Medtr5g488180, Medtr6g009440, Medtr6g014220, Medtr6g014355, Medtr6g015670, Medtr6g016185, Medtr6g016530,
Medtr6g016600, Medtr6g021620, Medtr6g021680, Medtr6g029350, Medtr6g033070, Medtr6g033765, Medtr6g033890, Medtr6g033925, Medtr6g037000, Medtr6g037390, Medtr6g038930, Medtr6g039950, Medtr6g042480, Medtr6g043810, Medtr6g045623, Medtr6g048620, Medtr6g048810, Medtr6g053640, Medtr6g055980, Medtr6g059810, Medtr6g060170, Medtr6g060340, Medtr6g061850, Medtr6g064980, Medtr6g068990,
Medtr6g070990, Medtr6g071310, Medtr6g071475, Medtr6g079250, Medtr6g082050, Medtr6g083250, Medtr6g084090, Medtr6g084305, Medtr6g085170, Medtr6g086510, Medtr6g086630, Medtr6g090350, Medtr6g462610, Medtr6g463570, Medtr6g465000, Medtr6g465010, Medtr6g466320, Medtr6g471980, Medtr6g472270, Medtr6g472300, Medtr7g006700, Medtr7g006745, Medtr7g006750, Medtr7g009300, Medtr7g009310,
Medtr7g010825, Medtr7g013180, Medtr7g013500, Medtr7g018670, Medtr7g021350, Medtr7g022290, Medtr7g022770, Medtr7g026640, Medtr7g033915, Medtr7g033945, Medtr7g034250, Medtr7g039400, Medtr7g039660, Medtr7g051230, Medtr7g053240, Medtr7g055987, Medtr7g055993, Medtr7g056563, Medtr7g062270, Medtr7g065740, Medtr7g067880, Medtr7g068940, Medtr7g068970, Medtr7g069830, Medtr7g071040,
Medtr7g072390, Medtr7g075463, Medtr7g075545, Medtr7g078690, Medtr7g081140, Medtr7g087420, Medtr7g088620, Medtr7g089060, Medtr7g089990, Medtr7g090640, Medtr7g090650, Medtr7g091200, Medtr7g091770, Medtr7g092090, Medtr7g093370, Medtr7g093730, Medtr7g093735, Medtr7g095000, Medtr7g095370, Medtr7g096870, Medtr7g101870, Medtr7g108760, Medtr7g108925, Medtr7g112600, Medtr7g114090,
Medtr7g116590, Medtr7g117540, Medtr7g117720, Medtr7g446470, Medtr7g451610, Medtr8g005040, Medtr8g007075, Medtr8g009050, Medtr8g011440, Medtr8g012210, Medtr8g012390, Medtr8g015060, Medtr8g016550, Medtr8g018445, Medtr8g020350, Medtr8g020740, Medtr8g022960, Medtr8g027345, Medtr8g027520, Medtr8g031850, Medtr8g032540, Medtr8g032770, Medtr8g033360, Medtr8g036030, Medtr8g037965,
Medtr8g039470, Medtr8g040780, Medtr8g041555, Medtr8g041580, Medtr8g043600, Medtr8g044920, Medtr8g054270, Medtr8g058470, Medtr8g059150, Medtr8g059230, Medtr8g062157, Medtr8g062180, Medtr8g063370, Medtr8g064200, Medtr8g064570, Medtr8g066700, Medtr8g066710, Medtr8g066845, Medtr8g069380, Medtr8g069755, Medtr8g072870, Medtr8g075610, Medtr8g076180, Medtr8g077490, Medtr8g077830,
Medtr8g078170, Medtr8g079320, Medtr8g079325, Medtr8g080530, Medtr8g085870, Medtr8g088720, Medtr8g092710, Medtr8g092820, Medtr8g096840, Medtr8g099795, Medtr8g101710, Medtr8g102032, Medtr8g102070, Medtr8g106110, Medtr8g446060, Medtr8g446540, Medtr8g461810, Medtr8g468230, Medtr8g468710, Medtr8g469960
